A KEGG organism pathway
Organism: Fontisubflavum oceani (Prokaryotes > Bacteria > Alphaproteobacteria > Fontisubflavum)
Projected from a reference pathway through KEGG orthologs, so not all of it need apply to this organism.

Reactions:
  1-Acyl-sn-glycerol 3-phosphate => Phosphatidate. Phosphatidate + CoA <=> 1-Acyl-sn-glycerol 3-phosphate + Acyl-CoA (R02241, EC 2.3.1.51). Catalysed by 1-acyl-sn-glycerol-3-phosphate acyltransferase: QTA57_06885.
  UDP-glucose => UDP-6-sulfoquinovose. UDP-glucose + Sulfite <=> UDP-6-sulfoquinovose + H2O (R05775, EC 3.13.1.1). Catalysed by UDP-sulfoquinovose synthase: QTA57_07635.
  Glycerol => sn-Glycerol 3-phosphate. ATP + Glycerol <=> ADP + sn-Glycerol 3-phosphate (R00847, EC 2.7.1.30). Catalysed by glycerol kinase: glpK (QTA57_02655).
  Acyl phosphate + sn-Glycerol 3-phosphate => 1-Acyl-sn-glycerol 3-phosphate. Acyl phosphate + sn-Glycerol 3-phosphate <=> 1-Acyl-sn-glycerol 3-phosphate + Orthophosphate (R12241, EC 2.3.1.275). Catalysed by acyl phosphate:glycerol-3-phosphate acyltransferase: plsY (QTA57_03510).
  Digalactosyl-diacylglycerol => 1,2-Diacyl-3-beta-D-galactosyl-sn-glycerol. Digalactosyl-diacylglycerol + H2O <=> 1,2-Diacyl-3-beta-D-galactosyl-sn-glycerol + D-Galactose (R04470, EC 3.2.1.22). Catalysed by alpha-galactosidase: QTA57_03075.
  D-Glyceraldehyde <=> D-Glycerate. D-Glyceraldehyde + NAD+ + H2O <=> D-Glycerate + NADH + H+ (R01752, EC 1.2.1.3). Catalysed by aldehyde dehydrogenase (NAD+): QTA57_02000, QTA57_02065, QTA57_03950, QTA57_10130.
  Acyl-[acyl-carrier protein] => Acyl phosphate. Acyl-[acyl-carrier protein] + Orthophosphate <=> Acyl phosphate + Acyl-carrier protein (R12240, EC 2.3.1.274). Catalysed by phosphate acyltransferase: plsX (QTA57_12295).

The pathway described above: Glycerolipid metabolism - Fontisubflavum oceani
KEGG pathway rhoc00561
Class: Metabolism > Lipid metabolism
